RNA processing > organelle machinery > pre-mRNA splicing > plastidial RNA splicing > group-II intron splicing
Tarenaya hassleriana, MapMan bin assignment (PLAZA 5.0)

Identifier: 16.11.4.1.1
Parent bin: RNA processing > organelle machinery > pre-mRNA splicing > plastidial RNA splicing
Child terms with annotated genes: RNA processing > organelle machinery > pre-mRNA splicing > plastidial RNA splicing > group-II intron splicing > cPTH splicing factor (1); RNA processing > organelle machinery > pre-mRNA splicing > plastidial RNA splicing > group-II intron splicing > splicing factor (WSL4) (1); RNA processing > organelle machinery > pre-mRNA splicing > plastidial RNA splicing > group-II intron splicing > splicing factor (PBF2) (1); RNA processing > organelle machinery > pre-mRNA splicing > plastidial RNA splicing > group-II intron splicing > ribonuclease (RNC1) (1); RNA processing > organelle machinery > pre-mRNA splicing > plastidial RNA splicing > group-II intron splicing > RNA helicase (ISE2) (1); RNA processing > organelle machinery > pre-mRNA splicing > plastidial RNA splicing > group-II intron splicing > basal splicing factor (WTF1) (2); RNA processing > organelle machinery > pre-mRNA splicing > plastidial RNA splicing > group-II intron splicing > basal splicing factor (RH3) (2); RNA processing > organelle machinery > pre-mRNA splicing > plastidial RNA splicing > group-II intron splicing > splicing factor (mTERF4) (1); RNA processing > organelle machinery > pre-mRNA splicing > plastidial RNA splicing > group-II intron splicing > splicing factor (THA8) (1); RNA processing > organelle machinery > pre-mRNA splicing > plastidial RNA splicing > group-II intron splicing > splicing factor (CRS1) (1); RNA processing > organelle machinery > pre-mRNA splicing > plastidial RNA splicing > group-II intron splicing > CRS2-CAF splicing factor complexes (4)

RNA processing > organelle machinery > pre-mRNA splicing > plastidial RNA splicing > group-II intron splicing > cPTH splicing factor (1):
- THA.LOC104798713

RNA processing > organelle machinery > pre-mRNA splicing > plastidial RNA splicing > group-II intron splicing > splicing factor (WSL4) (1):
THA.LOC104816789

RNA processing > organelle machinery > pre-mRNA splicing > plastidial RNA splicing > group-II intron splicing > splicing factor (PBF2) (1):
THA.LOC104799633

RNA processing > organelle machinery > pre-mRNA splicing > plastidial RNA splicing > group-II intron splicing > ribonuclease (RNC1) (1):
- THA.LOC104807624

RNA processing > organelle machinery > pre-mRNA splicing > plastidial RNA splicing > group-II intron splicing > RNA helicase (ISE2) (1):
THA.LOC104822069

RNA processing > organelle machinery > pre-mRNA splicing > plastidial RNA splicing > group-II intron splicing > basal splicing factor (WTF1) (2):
THA.LOC104806064, THA.LOC104821842

RNA processing > organelle machinery > pre-mRNA splicing > plastidial RNA splicing > group-II intron splicing > basal splicing factor (RH3) (2):
THA.LOC104818770, THA.LOC104822292

RNA processing > organelle machinery > pre-mRNA splicing > plastidial RNA splicing > group-II intron splicing > splicing factor (mTERF4) (1):
- THA.LOC104826004

RNA processing > organelle machinery > pre-mRNA splicing > plastidial RNA splicing > group-II intron splicing > splicing factor (THA8) (1):
THA.LOC104810746

RNA processing > organelle machinery > pre-mRNA splicing > plastidial RNA splicing > group-II intron splicing > splicing factor (CRS1) (1):
- THA.LOC104820940

RNA processing > organelle machinery > pre-mRNA splicing > plastidial RNA splicing > group-II intron splicing > CRS2-CAF splicing factor complexes (4):
- THA.LOC104802439
- THA.LOC104804012
- THA.LOC104805575
- THA.LOC104822974
